Pathway: Phenylalanine, tyrosine and tryptophan biosynthesis - Thamnophis sirtalis (common garter snake)
KEGG pathway tsr00400
Organism: Thamnophis sirtalis (common garter snake) (Eukaryotes > Animals > Reptiles > Squamata)
Projected from a reference pathway through KEGG orthologs, so not all of it need apply to this organism.
Class: Metabolism > Amino acid metabolism

Reactions
  Phenylpyruvate <=> L-Phenylalanine. L-Phenylalanine + 2-Oxoglutarate <=> Phenylpyruvate + L-Glutamate (R00694, EC 2.6.1.1, 2.6.1.5). Catalysed by tyrosine aminotransferase: TAT (106541812); aspartate aminotransferase, cytoplasmic: GOT1 (106537844); aspartate aminotransferase, mitochondrial: GOT2 (106538663).
  3-(4-Hydroxyphenyl)pyruvate <=> L-Tyrosine. L-Tyrosine + 2-Oxoglutarate <=> 3-(4-Hydroxyphenyl)pyruvate + L-Glutamate (R00734, EC 2.6.1.1, 2.6.1.5). Catalysed by tyrosine aminotransferase: TAT; aspartate aminotransferase, cytoplasmic: GOT1; aspartate aminotransferase, mitochondrial: GOT2.
  L-Phenylalanine => Phenylpyruvate. L-Phenylalanine + H2O + Oxygen <=> Phenylpyruvate + Ammonia + Hydrogen peroxide (R00689, EC 1.4.3.2). Catalysed by L-amino-acid oxidase: 106539221, 106544367, 106555017.
  L-Phenylalanine => L-Tyrosine. Tetrahydrobiopterin + L-Phenylalanine + Oxygen <=> Dihydrobiopterin + L-Tyrosine + H2O (R01795, EC 1.14.16.1). Catalysed by phenylalanine-4-hydroxylase: PAH (106544189).
  L-Tyrosine => 3-(4-Hydroxyphenyl)pyruvate. L-Tyrosine + H2O + Oxygen <=> 3-(4-Hydroxyphenyl)pyruvate + Ammonia + Hydrogen peroxide (R00729, EC 1.4.3.2). Catalysed by L-amino-acid oxidase: 106539221, 106544367, 106555017.

Compounds on the reference map, across all species
Phosphoenolpyruvate; L-Tryptophan; L-Phenylalanine; L-Tyrosine; Anthranilate; 5-Phospho-alpha-D-ribose 1-diphosphate; Phenylpyruvate; 3,4-Dihydroxybenzoate; Chorismate; Prephenate; D-Erythrose 4-phosphate; Quinate; D-Fructose 1,6-bisphosphate; L-Aspartate 4-semialdehyde; Indole; Shikimate; 3-Hydroxybenzoate; L-Arogenate; 3-Dehydroquinate; D-Fructose 1-phosphate; 3-(4-Hydroxyphenyl)pyruvate; 5-O-(1-Carboxyvinyl)-3-phosphoshikimate; 1-(2-Carboxyphenylamino)-1-deoxy-D-ribulose 5-phosphate; 3-Dehydroshikimate; Shikimate 3-phosphate; Indoleglycerol phosphate; N-(5-Phospho-D-ribosyl)anthranilate; 2-Dehydro-3-deoxy-D-arabino-heptonate 7-phosphate; 6-Deoxy-5-ketofructose 1-phosphate; 2-Amino-3,7-dideoxy-D-threo-hept-6-ulosonic acid; L-Homophenylalanine; 2-Oxo-4-phenylbutyric acid; 2-Benzylmalic acid; 3-Benzylmalic acid; (4R,5R)-4,5-Dihydroxycyclohexa-1(6),2-diene-1-carboxylate

Related pathways
  Glycolysis / Gluconeogenesis; Pentose phosphate pathway; Ubiquinone and other terpenoid-quinone biosynthesis; Tyrosine metabolism; Phenylalanine metabolism; Tryptophan metabolism; Folate biosynthesis
